# Protein homeostasis > autophagy > phagophore expansion > membrane shuttling > ATG9-2-18 membrane-recruiting complex > component ATG18

Organism: Triticum aestivum
Source: MapMan bin assignment (PLAZA 5.0)

Genes assigned to this bin (24):
- LOC123039053 (autophagy-related protein 18d-like)
- LOC123039964 (autophagy-related protein 18d)
- LOC123040686 (autophagy-related protein 18d)
- LOC123048742 (autophagy-related protein 18a-like)
- LOC123048759 (autophagy-related protein 18a-like)
- LOC123055254 (autophagy-related protein 18h)
- LOC123060283 (autophagy-related protein 18d)
- LOC123062277 (autophagy-related protein 18f)
- LOC123063263 (autophagy-related protein 18a)
- LOC123068795 (autophagy-related protein 18d)
- LOC123071037 (autophagy-related protein 18f)
- LOC123072197 (autophagy-related protein 18a)
- LOC123077300 (autophagy-related protein 18d)
- LOC123079409 (autophagy-related protein 18f-like)
- LOC123092300 (autophagy-related protein 18a)
- LOC123114245 (autophagy-related protein 18d)
- LOC123128734 (autophagy-related protein 18b)
- LOC123132370 (autophagy-related protein 18h)
- LOC123139009 (autophagy-related protein 18b)
- LOC123145868 (autophagy-related protein 18b)
- LOC123180645 (autophagy-related protein 18d)
- LOC123181979 (autophagy-related protein 18h)
- LOC123184770 (autophagy-related protein 18a)
- TraesCS2B03G0326500

Identifier: 19.3.3.5.1.3
Parent bin: Protein homeostasis > autophagy > phagophore expansion > membrane shuttling > ATG9-2-18 membrane-recruiting complex
